MapMan bin: Protein biosynthesis > organelle machinery > mitochondrial ribosome > large ribosomal subunit proteome > component mtRPL2-N-terminal
Species: Schrenkiella parvula
Database: MapMan bin assignment (PLAZA 5.0)
Identifier: 17.7.1.1.2
Parent bin: Protein biosynthesis > organelle machinery > mitochondrial ribosome > large ribosomal subunit proteome

Genes assigned to this bin (1):
- Sp3g25530
